Organism: Triticum aestivum
Source: MapMan bin assignment (PLAZA 5.0)

Assembly GTPase (6):
LOC123102096, LOC123104899, LOC123110227, LOC123113190, LOC123119278, LOC123122713

Factor (3):
- LOC123159188 (cytoplasmic 60S subunit biogenesis factor REI1 homolog 1)
- LOC123165905 (cytoplasmic 60S subunit biogenesis factor REI1 homolog 1)
- LOC123148792 (cytoplasmic 60S subunit biogenesis factor REI1 homolog 1)

Factor (3):
LOC123043745 LOC123051607 LOC123187542

Elongation-factor-like regulatory GTPase (6):
- LOC123086290 (elongation factor-like GTPase 1)
- LOC123104882 (elongation factor-like GTPase 1)
- LOC123113170 (elongation factor-like GTPase 1)
- LOC123122691 (elongation factor-like GTPase 1)
- LOC123164175 (elongation factor-like GTPase 1)
- TraesCS1A03G0116400

Factor (3):
LOC123046471, LOC123190206, LOC123054319

Factor (3):
- LOC123128246 (26S rRNA (cytosine-C(5))-methyltransferase NOP2B)
- LOC123138078 (26S rRNA (cytosine-C(5))-methyltransferase NOP2B)
- LOC123145347 (26S rRNA (cytosine-C(5))-methyltransferase NOP2B)

Factor (3):
- LOC123093535 (G-patch domain-containing protein 1)
- LOC123105779 (G-patch domain-containing protein 1)
- LOC123098807 (G-patch domain-containing protein 1)

Assembly factor (4):
- EIF6
- LOC123187796 (eukaryotic translation initiation factor 6-2)
- LOC123044037 (eukaryotic translation initiation factor 6-2)
- LOC123051914 (eukaryotic translation initiation factor 6-2)

MapMan bin: Protein biosynthesis > ribosome biogenesis > large ribosomal subunit (LSU) > LSU processome > 60S ribosomal subunit cytoplasmic maturation
Identifier: 17.1.2.2.3
Parent bin: Protein biosynthesis > ribosome biogenesis > large ribosomal subunit (LSU) > LSU processome
Child terms with annotated genes: Protein biosynthesis > ribosome biogenesis > large ribosomal subunit (LSU) > LSU processome > 60S ribosomal subunit cytoplasmic maturation > ribosome assembly GTPase (LSG1) (6); Protein biosynthesis > ribosome biogenesis > large ribosomal subunit (LSU) > LSU processome > 60S ribosomal subunit cytoplasmic maturation > maturation factor (REIL) (3); Protein biosynthesis > ribosome biogenesis > large ribosomal subunit (LSU) > LSU processome > 60S ribosomal subunit cytoplasmic maturation > maturation factor (NSA2) (3); Protein biosynthesis > ribosome biogenesis > large ribosomal subunit (LSU) > LSU processome > 60S ribosomal subunit cytoplasmic maturation > elongation-factor-like regulatory GTPase (Efl1) (6); Protein biosynthesis > ribosome biogenesis > large ribosomal subunit (LSU) > LSU processome > 60S ribosomal subunit cytoplasmic maturation > maturation factor (Sdo1) (3); Protein biosynthesis > ribosome biogenesis > large ribosomal subunit (LSU) > LSU processome > 60S ribosomal subunit cytoplasmic maturation > maturation factor (OLI2) (3); Protein biosynthesis > ribosome biogenesis > large ribosomal subunit (LSU) > LSU processome > 60S ribosomal subunit cytoplasmic maturation > maturation factor (GDP1) (3); Protein biosynthesis > ribosome biogenesis > large ribosomal subunit (LSU) > LSU processome > 60S ribosomal subunit cytoplasmic maturation > ribosome assembly factor (eIF6) (4)
